EMBL GEMs Octadecabacter temperatus SB1: NAD Metabolism
Organism: Octadecabacter temperatus SB1
5 reactions and 6 genes.
The model file names no subsystems; reactions are grouped by the subsystem or pathway that their identifiers have in BiGG, VMH, KEGG or MetaCyc, so a group may be only a fragment of its pathway.

1. Nicotinate-mononucleotide adenylyltransferase, EC 6.3.5.1
   ATP + Deamino-NAD+ + L-Glutamine + H2O -> AMP + L-Glutamate + H+ + Nicotinamide adenine dinucleotide + Diphosphate  (cytosol)
   Genes: WP_049835350.1

2. Nicotinamide ribonucleotide phosphohydrolase, EC 3.1.3.5
   H2O + NMN -> Phosphate + N Ribosylnicotinamide C11H15N2O5  (cytosol)
   Genes: WP_049833461.1 or WP_049834223.1 or WP_049834867.1

3. Purine nucleoside phosphorylase, EC 2.4.2.1
   Phosphate + N Ribosylnicotinamide C11H15N2O5 <-> H+ + Nicotinamide + Alpha-D-Ribose 1-phosphate  (cytosol)
   Genes: WP_049833478.1 or WP_049833486.1

4. Nicotinate D-ribonucleotide synthase (ATP), EC 2.7.1.173
   ATP + Nicotinate D-ribonucleoside -> ADP + H+ + Nicotinate D-ribonucleotide  (cytosol)
   Genes: WP_049833461.1 or WP_049834223.1

5. 5'-nucleotidase, EC 3.1.3.5
   H2O + Nicotinate D-ribonucleotide -> Phosphate + Nicotinate D-ribonucleoside  (cytosol)
   Genes: WP_049834867.1

Genes: WP_049835350.1, WP_049833461.1, WP_049834223.1, WP_049834867.1, WP_049833478.1, WP_049833486.1